IMP biosynthesis via salvage pathway in Longibaculum muris

Class: Purine metabolism. Proteins placed by automatic annotation (unreviewed entries).

Sub-pathway: IMP from hypoxanthine
Step 1 of 1: hypoxanthine phosphoribosyltransferase (EC 2.4.2.8). Genes: EDD60_1426 (A0A4R3YFD7)
  IMP + diphosphate = hypoxanthine + 5-phospho-alpha-D-ribose 1-diphosphate [RHEA:17973]
  GMP + diphosphate = guanine + 5-phospho-alpha-D-ribose 1-diphosphate [RHEA:25424]
